Organism: Celerinatantimonas diazotrophica. Proteins placed by automatic annotation (unreviewed entries).

Sub-pathway: FAD from FMN
Step 1 of 1: FAD synthase (EC 2.7.7.2); riboflavin kinase (EC 2.7.1.26). Genes: EV690_3193 (A0A4R1JAB3)
  FMN + ATP + H(+) = FAD + diphosphate [RHEA:17237]
  riboflavin + ATP = FMN + ADP + H(+) [RHEA:14357]

Pathway: FAD biosynthesis (cofactor biosynthesis) in Celerinatantimonas diazotrophica.
